GJA4
Organism: Homo sapiens
Evidence: text mining, prediction, high-throughput screens or automatic expansion of pathway diagrams; not curated as such by hand
Identifier: P35212
Protein name: Gap junction alpha-4 protein

Text-mined or predicted regulation:
1. FOXO3 (Forkhead box protein O3) represses transcription of GJA4 [GEREDB; PMID 17164425]
2. KLF2 (Krueppel-like factor 2) induces transcription of GJA4 [ExTRI; PMID 22659288]
3. Transcription factors without a cited paper, each regulates transcription of GJA4: CEBPB, EP300, FOS, FOSL1, GATA2, JUNB, JUND, MAFK, NFE2, SPI1, TAL1, YY1 [ENCODE-distal]